Pcoprophilum (Penicillium-GEMs): Pyruvate metabolism
Organism: Penicillium coprophilum
3 reactions and 3 genes.
The model file names no subsystems; reactions are grouped by the subsystem or pathway that their identifiers have in BiGG, VMH, KEGG or MetaCyc, so a group may be only a fragment of its pathway.

reaction | equation | compartment | EC | gene rule | PMID
no name ENZRXN-20849 | H2O + acetyl-CoA → acetate + H+ + CoA | CCO-CYTOSOL | - | PENSP1T00000006769 | -
no name LACTATE-2-MONOOXYGENASE-RXN | oxygen + (S)-lactate → H2O + acetate + CO2 | CCO-CYTOSOL | - | PENSP1T00000001766 | -
no name GLYOXIII-ENZRXN | H+ + (R)-lactate ⇌ methylglyoxal + H2O | CCO-CYTOSOL | - | PENSP1T00000004772 | -

Genes: PENSP1T00000006769, PENSP1T00000001766, PENSP1T00000004772